L-cysteine biosynthesis in Cupriavidus agavae

Class: Amino-acid biosynthesis. Proteins placed by automatic annotation (unreviewed entries).

Sub-pathway: L-cysteine from L-serine
Step 2 of 2: cysteine synthase (EC 2.5.1.47). Genes: EV147_1892 (A0A4Q7SAU8)
  O-acetyl-L-serine + hydrogen sulfide = L-cysteine + acetate [RHEA:14829]
